Organism: Calamus simplicifolius
Source: MapMan bin assignment (PLAZA 5.0)

Genes assigned to this bin (1):
- CALSI_Maker00041331

MapMan bin: Cell cycle organisation > DNA replication > preinitiation > MCM replicative DNA helicase complex > component MCM4
Identifier: 13.2.1.2.3
Parent bin: Cell cycle organisation > DNA replication > preinitiation > MCM replicative DNA helicase complex
